Nitrate assimilation

Organism: Arabidopsis halleri
Source: Plant Reactome R-AHA-1119291; GO: nitrate assimilation (GO:0042128)

Inferred computationally, by protein orthology, from the curated rice pathway; names of forms and residue numbers follow that pathway's proteins.

Part of: Inorganic nutrients metabolism

Steps (the source gives no order):

1. Formation of L-Gln from L-Glu in cytosol
Reaction: NH3 + ATP + L-Glu → ADP + L-Gln + Pi
Location: cytosol
Enzyme or catalyst: Homologues of glutamate-ammonia ligase, glutamine synthetase activity (EC 6.3.1.2)
Where:
  L-Glu = L-glutamate(1-)
  L-Gln = L-glutamine zwitterion
  Homologues of glutamate-ammonia ligase = any of g17422, g16121
Leads on, in another pathway, to: glutamate synthesis (NADH dependent) plastidic (in Glutamate biosynthesis IV)

2. nitrate reductase (NADH)
Reaction: H+ + NADH + NO3- → H2O + NAD+ + Nitrite
Location: cytosol
Enzyme or catalyst: Homologues of nitrate reductase (LOC_OS02G53130), nitrate reductase (NADH) activity (EC 1.7.1.1)
Where:
  NO3- = nitrate
  Homologues of nitrate reductase (LOC_OS02G53130) = any of g01336, g30407

Members (4): g01336, g16121, g17422, g30407